# Non-homologous end-joining - Coffea arabica (coffee)
KEGG pathway carb03450
Organism: Coffea arabica (coffee) (Eukaryotes > Plants > Eudicots > Madder family)
Derived from the reference map by orthology, which does not show that the pathway is active here.
Only part of this genome's gene assignments is listed here.
Class: Genetic Information Processing > Replication and repair

Genes
113717216: DNA polymerase lambda isoform X1 [K03512; EC 2.7.7.7, 4.2.99.-]
113692785: DNA ligase 4 isoform X1 [K10777; EC 6.5.1.1]
